Organism: Mesomycoplasma hyopneumoniae 168-L, genome GCF_000400855.1 (Mycoplasmota); 9 of 21 orthologous groups of one pathway present.

- TufA, Translation elongation factor EF-Tu, a GTPase (COG0050): MHP168L_RS02845 (WP_011284269.1, 402 aa)
- Pth, Peptidyl-tRNA hydrolase (COG0193; EC 3.1.1.29): MHP168L_RS01095 (WP_011206014.1, 184 aa)
- PrfA, Protein chain release factor RF1 (COG0216): MHP168L_RS00885 (WP_014579640.1, 357 aa)
- Efp, Translation elongation factor P (EF-P)/translation initiation factor 5A (eIF-5A) (COG0231): MHP168L_RS02350 (WP_014579859.1, 185 aa)
- Tsf, Translation elongation factor EF-Ts (COG0264): MHP168L_RS00270 (WP_044277955.1, 303 aa)
- InfC, Translation initiation factor IF-3 (COG0290): MHP168L_RS00955 (WP_011206093.1, 217 aa)
- InfA, Translation initiation factor IF-1 (COG0361): MHP168L_RS00705 (WP_011206047.1, 75 aa)
- FusA, Translation elongation factor EF-G, a GTPase (COG0480): MHP168L_RS00370 (WP_011205921.1, 694 aa)
- InfB, Translation initiation factor IF-2, a GTPase (COG0532): MHP168L_RS03115 (WP_014579971.1, 599 aa)
Not found in this genome: SUI1 (COG0023), SUI2 (COG1093), GCD2 (COG1184), PrfB (COG1186), eRF1 (COG1503), GCD7 (COG1601), TIF6 (COG1976), EFB1 (COG2092), SelB (COG3276), PrfC (COG4108), TEF1 (COG5256), GCD11 (COG5257)

Pathway or system: Translation factors.
